Tyrosine metabolism - Aeromonas media
KEGG pathway amed00350
Organism: Aeromonas media (Prokaryotes > Bacteria > other Gammaproteobacteria > Aeromonas)
Genes are placed on KEGG's reference pathway by orthology. The organism may not use every step.
Only part of this genome's gene assignments is listed here.
Class: Metabolism > Amino acid metabolism

Tyrosine degradation, tyrosine => homogentisate (module M00044, complete in this genome)
(1) L-Tyrosine <=> 3-(4-Hydroxyphenyl)pyruvate. L-Tyrosine + 2-Oxoglutarate <=> 3-(4-Hydroxyphenyl)pyruvate + L-Glutamate (R00734, EC 2.6.1.1, 2.6.1.57, 2.6.1.9). Catalysed by aspartate aminotransferase: B224_3173; histidinol-phosphate aminotransferase: B224_2209; aromatic-amino-acid transaminase: B224_5900.
(2) 3-(4-Hydroxyphenyl)pyruvate => Homogentisate. 3-(4-Hydroxyphenyl)pyruvate + Oxygen <=> Homogentisate + CO2 (R02521, EC 1.13.11.27). Catalysed by 4-hydroxyphenylpyruvate dioxygenase: B224_2891.
(3) Homogentisate => 4-Maleylacetoacetate. Homogentisate + Oxygen <=> 4-Maleylacetoacetate (R02519, EC 1.13.11.5). Catalysed by homogentisate 1,2-dioxygenase: B224_2885.
(4) 4-Maleylacetoacetate <=> 4-Fumarylacetoacetate (R03181, EC 5.2.1.2). Catalysed by maleylacetoacetate isomerase: B224_2883.
(5) 4-Fumarylacetoacetate => Acetoacetate + Fumarate. Acetoacetate + Fumarate <=> 4-Fumarylacetoacetate + H2O (R01364, EC 3.7.1.2). Catalysed by fumarylacetoacetate (FAA) hydrolase: B224_2884.

Further reactions
* Succinate semialdehyde => Succinate. Succinate semialdehyde + NAD+ + H2O <=> Succinate + NADH + H+ (R00713, EC 1.2.1.16). Catalysed by succinate-semialdehyde dehydrogenase / glutarate-semialdehyde dehydrogenase: B224_3811.
* Succinate semialdehyde => Succinate. Succinate semialdehyde + NADP+ + H2O <=> Succinate + NADPH + H+ (R00714, EC 1.2.1.16, 1.2.1.79). Catalysed by succinate-semialdehyde dehydrogenase / glutarate-semialdehyde dehydrogenase: B224_3811.
* 3,4-Dihydroxyphenylethyleneglycol <=> 3,4-Dihydroxymandelaldehyde. 3,4-Dihydroxyphenylethyleneglycol + NAD+ <=> 3,4-Dihydroxymandelaldehyde + NADH + H+ (R04880, EC 1.1.1.1). Catalysed by S-(hydroxymethyl)glutathione dehydrogenase / alcohol dehydrogenase: B224_5428; acetaldehyde dehydrogenase / alcohol dehydrogenase: B224_1485.

Modules complete in this genome
* Tyrosine degradation, tyrosine => homogentisate (M00044)
